NAD(+) biosynthesis in Sphingobacterium deserti

Class: Cofactor biosynthesis. Proteins placed by automatic annotation (unreviewed entries).

Sub-pathway: iminoaspartate from L-aspartate (oxidase route)
Step 1 of 1: L-aspartate oxidase (EC 1.4.3.16). Genes: DI53_1572 (A0A0B8T4E6)
  L-aspartate + O2 = iminosuccinate + H2O2 [RHEA:25876]

Sub-pathway: nicotinate D-ribonucleotide from nicotinate
Step 1 of 1: nicotinate phosphoribosyltransferase (EC 6.3.4.21). Genes: pncB (DI53_0569, A0A0B8T2S1)
  5-phospho-alpha-D-ribose 1-diphosphate + nicotinate + ATP + H2O = nicotinate beta-D-ribonucleotide + ADP + phosphate + diphosphate [RHEA:36163]

Sub-pathway: quinolinate from iminoaspartate
Step 1 of 1: quinolinate synthase (EC 2.5.1.72). Genes: nadA (DI53_1573, A0A0B8T7N8)
  iminosuccinate + dihydroxyacetone phosphate = quinolinate + phosphate + 2 H2O + H(+) [RHEA:25888]

Sub-pathway: nicotinate D-ribonucleotide from quinolinate
Step 1 of 1: nicotinate-nucleotide diphosphorylase (carboxylating) (EC 2.4.2.19). Genes: DI53_2655 (A0A0B8T6E5)
  nicotinate beta-D-ribonucleotide + CO2 + diphosphate = quinolinate + 5-phospho-alpha-D-ribose 1-diphosphate + 2 H(+) [RHEA:12733]

Sub-pathway: deamido-NAD(+) from nicotinate D-ribonucleotide
Step 1 of 1: nicotinate-nucleotide adenylyltransferase (EC 2.7.7.18). Genes: nadD (DI53_1711, A0A0B8T1D4)
  nicotinate beta-D-ribonucleotide + ATP + H(+) = deamido-NAD(+) + diphosphate [RHEA:22860]

Sub-pathway: NAD(+) from deamido-NAD(+) (L-Gln route)
Step 1 of 1: NAD(+) synthase (glutamine-hydrolyzing) (EC 6.3.5.1). Genes: nadE (DI53_1053, A0A0B8T4S5)
  deamido-NAD(+) + L-glutamine + ATP + H2O = L-glutamate + AMP + diphosphate + NAD(+) + H(+) [RHEA:24384]

Sub-pathway: NAD(+) from deamido-NAD(+) (ammonia route)
Step 1 of 1: NAD(+) synthase (EC 6.3.1.5). Genes: DI53_0048 (A0A0B8TCW1)
  deamido-NAD(+) + NH4(+) + ATP = AMP + diphosphate + NAD(+) + H(+) [RHEA:21188]
